Organism: Oryza sativa Kitaake
Source: MapMan bin assignment (PLAZA 5.0)

Genes assigned to this bin (1):
- OsKitaake03g416700

MapMan bin: Protein homeostasis > ubiquitin-proteasome system > 26S proteasome > 19S regulatory particle > non-ATPase components > regulatory component RPN5
Identifier: 19.2.5.2.2.4
Parent bin: Protein homeostasis > ubiquitin-proteasome system > 26S proteasome > 19S regulatory particle > non-ATPase components
